# Multi-process regulation > Programmed Cell Death (PCD) system

Organism: Cenchrus purpureus
Source: MapMan bin assignment (PLAZA 5.0)

Multi-process regulation > Programmed Cell Death (PCD) system > PCD regulatory protein (LSD/LOL) (15):
- GWHGAORA060679
- GWHGAORA013310
- GWHGAORA013322
- GWHGAORA034711
- GWHGAORA008469
- GWHGAORA014554
- GWHGAORA018955
- GWHGAORA051660
- GWHGAORA008488
- GWHGAORA013053
- GWHGAORA025213
- GWHGAORA018937
- GWHGAORA065362
- GWHGAORA035690
- GWHGAORA051681

Multi-process regulation > Programmed Cell Death (PCD) system > PCD regulatory factor (ILP) (7):
GWHGAORA009974 GWHGAORA019885 GWHGAORA019926 GWHGAORA032489 GWHGAORA043879 GWHGAORA046672 GWHGAORA050683

Multi-process regulation > Programmed Cell Death (PCD) system > PCD regulatory protein (CAD1) (2):
- GWHGAORA044811
- GWHGAORA031597

Multi-process regulation > Programmed Cell Death (PCD) system > PCD regulatory protein (NSL1) (2):
- GWHGAORA003847
- GWHGAORA038792

Multi-process regulation > Programmed Cell Death (PCD) system > LSD-interacting PCD regulatory protein (GILP) (2):
- GWHGAORA023813
- GWHGAORA059244

Multi-process regulation > Programmed Cell Death (PCD) system > PCD suppressor (BI-1) (5):
GWHGAORA017741, GWHGAORA015092, GWHGAORA058139, GWHGAORA015112, GWHGAORA054000

Multi-process regulation > Programmed Cell Death (PCD) system > vacuole-mediated cell death (31):
- GWHGAORA060008
- GWHGAORA039691
- GWHGAORA062469
- GWHGAORA056181
- GWHGAORA060475
- GWHGAORA022059
- GWHGAORA056183
- GWHGAORA032658
- GWHGAORA024647
- GWHGAORA027752
- GWHGAORA027751
- GWHGAORA003425
- GWHGAORA056180
- GWHGAORA004776
- GWHGAORA052760
- GWHGAORA022053
- GWHGAORA056182
- GWHGAORA043005
- GWHGAORA039066
- GWHGAORA025023
- GWHGAORA028351
- GWHGAORA045151
- GWHGAORA043676
- GWHGAORA004099
- GWHGAORA038419
- GWHGAORA027753
- GWHGAORA031284
- GWHGAORA038418
- GWHGAORA010900
- GWHGAORA010681
- GWHGAORA003424

Multi-process regulation > Programmed Cell Death (PCD) system > PCD suppressor (BON) (4):
- GWHGAORA059254
- GWHGAORA037726
- GWHGAORA023825
- GWHGAORA002744

Multi-process regulation > Programmed Cell Death (PCD) system > PCD suppressor protein kinase (ADI3) (3):
GWHGAORA062517, GWHGAORA021989, GWHGAORA021966

Multi-process regulation > Programmed Cell Death (PCD) system > PCD regulatory factor (PDCD5) (2):
GWHGAORA003759, GWHGAORA038721

Multi-process regulation > Programmed Cell Death (PCD) system > CPR5-CKI signalling pathway (6):
GWHGAORA008097, GWHGAORA025422, GWHGAORA030453, GWHGAORA045957, GWHGAORA060878, GWHGAORA060943

Identifier: 27.2
Parent bin: Multi-process regulation
Child terms with annotated genes: Multi-process regulation > Programmed Cell Death (PCD) system > PCD regulatory protein (LSD/LOL) (15); Multi-process regulation > Programmed Cell Death (PCD) system > PCD regulatory factor (ILP) (7); Multi-process regulation > Programmed Cell Death (PCD) system > PCD regulatory protein (CAD1) (2); Multi-process regulation > Programmed Cell Death (PCD) system > PCD regulatory protein (NSL1) (2); Multi-process regulation > Programmed Cell Death (PCD) system > LSD-interacting PCD regulatory protein (GILP) (2); Multi-process regulation > Programmed Cell Death (PCD) system > PCD suppressor (BI-1) (5); Multi-process regulation > Programmed Cell Death (PCD) system > vacuole-mediated cell death (31); Multi-process regulation > Programmed Cell Death (PCD) system > PCD suppressor (BON) (4); Multi-process regulation > Programmed Cell Death (PCD) system > PCD suppressor protein kinase (ADI3) (3); Multi-process regulation > Programmed Cell Death (PCD) system > PCD regulatory factor (PDCD5) (2); Multi-process regulation > Programmed Cell Death (PCD) system > CPR5-CKI signalling pathway (6)
